Galactose metabolism in Paeniclostridium sordellii SSCC18392
Subsystem of AGORA2 Paeniclostridium sordellii SSCC18392, a genome-scale metabolic model of Paeniclostridium sordellii SSCC18392, version 2.01. It holds 6 reactions and 11 genes.
Reactions are grouped by the subsystem they have in other AGORA2 strains.

1. UTP-Glucose-1-Phosphate Uridylyltransferase (GALU), EC 2.7.7.9
   D-Glucose 1-phosphate + H+ + UTP <-> Diphosphate + UDPglucose  (cytoplasm)
   Genes: Paeniclostridium_sordellii_SSCC18392__.RAST.CDS.2314 or Paeniclostridium_sordellii_SSCC18392__.RAST.CDS.2635 or Paeniclostridium_sordellii_SSCC18392__.RAST.CDS.2634 or Paeniclostridium_sordellii_SSCC18392__.RAST.CDS.2350 or Paeniclostridium_sordellii_SSCC18392__.RAST.CDS.2633

2. UDPglucose 4-Epimerase (UDPG4E), EC 5.1.3.2
   UDPglucose <-> UDP-D-galactose(2-)  (cytoplasm)
   Genes: Paeniclostridium_sordellii_SSCC18392__.RAST.CDS.2632

3. Galactose-1-Phosphate Uridylyltransferase (GALT), EC 2.7.7.10, 2.7.7.64
   D-galactopyranose 1-phosphate + H+ + UTP <-> Diphosphate + UDP-D-galactose(2-)  (cytoplasm)
   Genes: Paeniclostridium_sordellii_SSCC18392__.RAST.CDS.111 or Paeniclostridium_sordellii_SSCC18392__.RAST.CDS.761

4. b-galactosidase (LACZ), EC 3.2.1.23
   H2O + Lactose -> D-Galactose + D-glucose  (cytoplasm)
   Genes: Paeniclostridium_sordellii_SSCC18392__.RAST.CDS.1636

5. Galactokinase (GALK), EC 2.7.1.6
   ATP + D-Galactose -> ADP + D-galactopyranose 1-phosphate + H+  (cytoplasm)
   Genes: Paeniclostridium_sordellii_SSCC18392__.RAST.CDS.760

6. Tagatose-bisphosphate aldolase (TGBPA), EC 4.1.2.40
   D-Tagatose 1,6-biphosphate <-> Dihydroxyacetone phosphate + Glyceraldehyde 3-phosphate  (cytoplasm)
   Genes: Paeniclostridium_sordellii_SSCC18392__.RAST.CDS.1396

Genes: Paeniclostridium_sordellii_SSCC18392__.RAST.CDS.760, Paeniclostridium_sordellii_SSCC18392__.RAST.CDS.111, Paeniclostridium_sordellii_SSCC18392__.RAST.CDS.761, Paeniclostridium_sordellii_SSCC18392__.RAST.CDS.2314, Paeniclostridium_sordellii_SSCC18392__.RAST.CDS.2635, Paeniclostridium_sordellii_SSCC18392__.RAST.CDS.2634, Paeniclostridium_sordellii_SSCC18392__.RAST.CDS.2350, Paeniclostridium_sordellii_SSCC18392__.RAST.CDS.2633, Paeniclostridium_sordellii_SSCC18392__.RAST.CDS.1636, Paeniclostridium_sordellii_SSCC18392__.RAST.CDS.1396, Paeniclostridium_sordellii_SSCC18392__.RAST.CDS.2632